EMBL GEMs Azospirillum humicireducens SgZ 5: Folate Metabolism
Organism: Azospirillum humicireducens SgZ 5
12 reactions and 6 genes.
The model file names no subsystems; reactions are grouped by the subsystem or pathway that their identifiers have in BiGG, VMH, KEGG or MetaCyc, so a group may be only a fragment of its pathway.

1. Folate reductase (FOLR2), EC 1.5.1.3
   NADPH + Folate => 7,8-Dihydrofolate + NADP+  (cytosol)
   Genes: WP_063635620.1

2. Glycolaldehyde dehydrogenase (GCALDD), EC 1.2.1.21
   Glycolaldehyde + H2O + NAD+ => Glycolate + 2 H+ + NADH  (cytosol)

3. 2-amino-4-hydroxy-6-hydroxymethyldihydropteridine diphosphokinase (HPPK)
   ATP + 2 Amino 4 hydroxy 6 hydroxymethyl 7 8 dihydropteridine => AMP + H+ + 2 Amino 4 hydroxy 6 hydroxymethyl 7 8 dihydropteridine diphosphate  (cytosol)

4. Dihydropteroate synthase (FOLD3), EC 2.5.1.15
   4-Aminobenzoate + 2 Amino 4 hydroxy 6 hydroxymethyl 7 8 dihydropteridine diphosphate => Dihydropteroate + Diphosphate  (cytosol)
   Genes: WP_063635761.1

5. Methylenetetrahydrofolate dehydrogenase (NADP) (MTHFD), EC 1.5.1.5
   5,10-Methylenetetrahydrofolate + NADP+ <=> 5,10-Methenyltetrahydrofolate + NADPH  (cytosol)
   Genes: WP_063635549.1

6. Methenyltetrahydrofolate cyclohydrolase (MTHFC), EC 3.5.4.9
   H2O + 5,10-Methenyltetrahydrofolate <=> 10-Formyltetrahydrofolate + H+  (cytosol)
   Genes: WP_063635549.1

7. Tetrahydrofolate aminomethyltransferase (THFAT), EC 2.1.2.10
   H2O + 5,10-Methenyltetrahydrofolate => 5-Formyltetrahydrofolate + H+  (cytosol)
   Genes: WP_063636105.1

8. Aminomethyltransferase (FOMETRi), EC 2.1.2.10
   5-Formyltetrahydrofolate + H+ => H2O + 5,10-Methenyltetrahydrofolate  (cytosol)
   Genes: WP_063634113.1

9. 5 formethyltetrahydrofolate cyclo ligase (FTHFCL), EC 6.3.3.2
   5-Formyltetrahydrofolate + ATP => ADP + 5,10-Methenyltetrahydrofolate + Phosphate  (cytosol)
   Genes: WP_063634113.1

10. 5-Formyltetrahydrofolate (GLUFT), EC 2.1.2.5
   5-Formyltetrahydrofolate + L-Glutamate + H+ => 5,6,7,8-Tetrahydrofolate + N-Formyl-L-glutamate  (cytosol)

11. 5,10-methylenetetrahydrofolate reductase (NADH) (MTHFR2), EC 1.5.1.20
   2 H+ + 5,10-Methylenetetrahydrofolate + NADH => 5-Methyltetrahydrofolate + NAD+  (cytosol)
   Genes: WP_063634070.1

12. 5,10-methylenetetrahydrofolate reductase (NADH) (MTHFR2_1), EC 1.5.1.20
   H+ + 5,10-Methylenetetrahydrofolate + NADH => 5-Methyltetrahydrofolate + NAD+  (cytosol)
   Genes: WP_063634070.1

Genes: WP_063635761.1, WP_063635620.1, WP_063634113.1, WP_063635549.1, WP_063634070.1, WP_063636105.1